adenine and adenosine salvage II

Organism: Zea mays CML69
Source: MaizeGDB_E2P2_CML69 E2P2 pathway table (computationally predicted pathway/genome database)

Steps:
1. H2O + adenosine => D-ribofuranose + adenine (EC 3.2.2.7; ADENOSINE-NUCLEOSIDASE-RXN)
   enzyme: adenosine nucleosidase, encoded by Zm00020ab354580
2. adenine + 5-phospho-α-D-ribose 1-diphosphate => AMP + diphosphate (EC 2.4.2.7; ADENPRIBOSYLTRAN-RXN)
   enzyme: adenine phosphoribosyltransferase, encoded by Zm00020ab030740, Zm00020ab079040, Zm00020ab136170, Zm00020ab186660, Zm00020ab250420

Genes (6): Zm00020ab354580, Zm00020ab030740, Zm00020ab079040, Zm00020ab136170, Zm00020ab186660, Zm00020ab250420

Identifier: PWY-6605
Synonyms: adenosine nucleosides salvage II
Pathway class: Adenine and Adenosine Salvage
Linked pathways: adenosine -> adenosine nucleotides degradation II
Evidence in the reference record: experimental

Summary (from the reference record of this pathway):
Adenosine nucleotides can be synthesized de novo. In that route AMP (AMP) is synthesized via inosine-5'-phosphate (IMP) and adenylo-succinate, which is converted to AMP by the action of adenylosuccinate lyase (see adenosine nucleotides de novo biosynthesis). Note that the free base adenine or the ribonucleoside adenosine are not produced via the de novo pathway. Many organisms can also recycle adenosine nucleotides by a combination of degradation and salvage pathways. The degradation pathways are responsible for the conversion of the nucleotides to the nucleoside (adenosine) and free base form (adenine), and further degradation to compounds that can be catabolized to basic building blocks (for example, see adenosine nucleotides degradation II). The pathway described here is found in both prokaryotic and eukaryotic organisms. In it the purine nucleoside is first hydrolyzed to ribose and an adenine base by nucleoside hydrolases. The bases are then converted to the mononucleotide form AMP by adenine-guanine phosphoribosyltransferase, which utilizes 5-phospho-α-D-ribose 1-diphosphate. The pathway has been described in both prokaryotes [PMID 4328693, 11027694] and green plants [PMID 861230, 12010467]. Other routes from adenosine to AMP are described in adenine and adenosine salvage I and adenine and adenosine salvage VI.
